Flavonoid, isoflavonoid, and polyphenol metabolism in Eggerthella lenta 1160AFAA
Subsystem of AGORA2 Eggerthella lenta 1160AFAA, a genome-scale metabolic model of Eggerthella lenta 1160AFAA, version 2.01. It holds 11 reactions and 10 genes.

- Deoxylimonate + Water ⇌ Deoxylimononic acid D-ring-lactone + proton in the cytosol. Deoxylimonate A-ring-lactonohydrolase, encoded by Eggerthella_lenta_1160AFAABroad.CDS.2138_CDS or Eggerthella_lenta_1160AFAABroad.CDS.2920_CDS or Eggerthella_lenta_1160AFAABroad.CDS.2138 or Eggerthella_lenta_1160AFAABroad.CDS.2920.
- Caffeoyl-CoA + Pelargonidin 3,5-di-beta-D-glucoside ⇌ Coenzyme A + proton + Pelargonidin 3-glucoside 5-caffeoylglucoside in the cytosol. hydroxycinnamoyl-CoA:anthocyanidin 3,5-diglucoside 5-O-glucoside-6-O-hydroxycinnamoyltransferase, encoded by Eggerthella_lenta_1160AFAABroad.CDS.2024 or Eggerthella_lenta_1160AFAABroad.CDS.2024_CDS.
- Caffeoyl-CoA + Delphinidin 3,5-diglucoside ⇌ Coenzyme A + Delphinidin 3-glucoside 5-caffoyl-glucoside + proton in the cytosol. hydroxycinnamoyl-CoA:anthocyanidin 3,5-diglucoside 5-O-glucoside-6-O-hydroxycinnamoyltransferase, encoded by Eggerthella_lenta_1160AFAABroad.CDS.2024_CDS or Eggerthella_lenta_1160AFAABroad.CDS.2024.
- 4-coumaroyl-CoA(4-) + Pelargonidin 3,5-di-beta-D-glucoside ⇌ Pelargonidin 3-O-beta-D-glucoside 5-O-(6-coumaroyl-beta-D-glucoside) + Coenzyme A in the cytosol. hydroxycinnamoyl-CoA:anthocyanidin 3,5-diglucoside 5-O-glucoside-6-O-hydroxycinnamoyltransferase, encoded by Eggerthella_lenta_1160AFAABroad.CDS.2024 or Eggerthella_lenta_1160AFAABroad.CDS.2024_CDS.
- 4-coumaroyl-CoA(4-) + Delphinidin 3,5-diglucoside ⇌ Delphinidin 3-O-beta-D-glucoside 5-O-(6-coumaroyl-beta-D-glucoside) + Coenzyme A in the cytosol. hydroxycinnamoyl-CoA:anthocyanidin 3,5-diglucoside 5-O-glucoside-6-O-hydroxycinnamoyltransferase, encoded by Eggerthella_lenta_1160AFAABroad.CDS.2024 or Eggerthella_lenta_1160AFAABroad.CDS.2024_CDS.
- Caffeoyl-CoA + Cyanin ⇌ Cyanidin 3-glucoside 5-caffeoylglucoside + Coenzyme A + proton in the cytosol. hydroxycinnamoyl-CoA:anthocyanidin 3,5-diglucoside 5-O-glucoside-6-O-hydroxycinnamoyltransferase, encoded by Eggerthella_lenta_1160AFAABroad.CDS.2024_CDS or Eggerthella_lenta_1160AFAABroad.CDS.2024.
- 4-coumaroyl-CoA(4-) + Cyanin ⇌ Cyanidin 3-O-beta-D-glucoside 5-O-(6-coumaroyl-beta-D-glucoside) + Coenzyme A in the cytosol. hydroxycinnamoyl-CoA:anthocyanidin 3,5-diglucoside 5-O-glucoside-6-O-hydroxycinnamoyltransferase, encoded by Eggerthella_lenta_1160AFAABroad.CDS.2024_CDS or Eggerthella_lenta_1160AFAABroad.CDS.2024.
- 4-Methylumbelliferyl acetate + Water ⇌ Acetate + proton + Hymecromone in the cytosol. 4-Methylumbelliferyl-acetate acylhydrolase, encoded by Eggerthella_lenta_1160AFAABroad.CDS.1324_CDS or Eggerthella_lenta_1160AFAABroad.CDS.1324.
- Nicotinamide adenine dinucleotide + (R)-Mandelate ⇌ Benzoylformate + proton + Nicotinamide adenine dinucleotide - reduced in the cytosol. (R)-mandelate:NAD+ 2-oxidoreductase, encoded by Eggerthella_lenta_1160AFAABroad.CDS.2102_CDS or Eggerthella_lenta_1160AFAABroad.CDS.2102.
- Water + Nicotinamide adenine dinucleotide + (R)-(+)-Citronellal ⇌ Citronellate + 2 proton + Nicotinamide adenine dinucleotide - reduced in the cytosol. (R)-(+)-Citronellal:NAD+ Oxidoreductase, encoded by Eggerthella_lenta_1160AFAABroad.CDS.2102 or Eggerthella_lenta_1160AFAABroad.CDS.2102_CDS.
- Water + Nicotinamide adenine dinucleotide + (S)-3,7-Dimethyloct-6-enal ⇌ Citronellate + 2 proton + Nicotinamide adenine dinucleotide - reduced in the cytosol. (S)-(-)-Citronellal:NAD+ Oxidoreductase, encoded by Eggerthella_lenta_1160AFAABroad.CDS.2102 or Eggerthella_lenta_1160AFAABroad.CDS.2102_CDS.